DNA replication in Kineobactrum salinum

Class: Genetic information processing. Proteins placed by automatic annotation (unreviewed entries).

Member: ribonucleoside-diphosphate reductase (EC 1.17.4.1). Genes: G3T16_07160 (A0A6C0TZF6), G3T16_07165 (A0A6C0U0B1)
  a 2'-deoxyribonucleoside 5'-diphosphate + [thioredoxin]-disulfide + H2O = a ribonucleoside 5'-diphosphate + [thioredoxin]-dithiol [RHEA:23252]
